Organism: Spirodela polyrhiza
Source: MapMan bin assignment (MapMan store resource 545)

Component VPS22 (1):
spipo10g0012100

Component VPS25 (1):
spipo6g0043700

Component VPS36 (1):
spipo22g0020900

MapMan bin: Vesicle trafficking > endocytic trafficking > ESCRT-mediated sorting > ESCRT-II complex
Identifier: 22.3.1.2
Parent bin: Vesicle trafficking > endocytic trafficking > ESCRT-mediated sorting
Child terms with annotated genes: Vesicle trafficking > endocytic trafficking > ESCRT-mediated sorting > ESCRT-II complex > component VPS22 (1); Vesicle trafficking > endocytic trafficking > ESCRT-mediated sorting > ESCRT-II complex > component VPS25 (1); Vesicle trafficking > endocytic trafficking > ESCRT-mediated sorting > ESCRT-II complex > component VPS36 (1)
